(S)-allantoin degradation in Sphaerobolus stellatus SS14

Class: Nitrogen metabolism. Proteins placed by automatic annotation (unreviewed entries).

Sub-pathway: allantoate from (S)-allantoin
Step 1 of 1: allantoinase (EC 3.5.2.5). Genes: M422DRAFT_188799 (A0A0C9UVI5)
  (S)-allantoin + H2O = allantoate + H(+) [RHEA:17029]

Not placed at a step:
Other members. Genes: M422DRAFT_270622 (A0A0C9UGL1)
